MapMan bin: Protein homeostasis > proteolysis > serine-type peptidase activities > S8-class protease (subtilisin) families > protease (SBT6.2)
Species: Olea europaea
Database: MapMan bin assignment (PLAZA 5.0)
Identifier: 19.4.2.1.7
Parent bin: Protein homeostasis > proteolysis > serine-type peptidase activities > S8-class protease (subtilisin) families

Genes assigned to this bin (1):
- Oeu045396.1
